N(7)-methylguanine-tRNA biosynthesis in Mycolicibacterium obuense

Class: tRNA modification. Proteins placed by automatic annotation (unreviewed entries).

Member: tRNA (guanine(46)-N(7))-methyltransferase (EC 2.1.1.33). Genes: trmB (WN67_27085, A0A0M2JPK2)
  guanosine(46) in tRNA + S-adenosyl-L-methionine = N(7)-methylguanosine(46) in tRNA + S-adenosyl-L-homocysteine [RHEA:42708]
